Molybdopterin biosynthesis in Sinorhizobium medicae WSM419

Class: Cofactor biosynthesis. Proteins placed by automatic annotation (unreviewed entries).

Member: molybdopterin synthase (EC 2.8.1.12). Genes: Smed_0779 (A6U7K5)
  2 [molybdopterin-synthase sulfur-carrier protein]-C-terminal-Gly-aminoethanethioate + cyclic pyranopterin phosphate + H2O = molybdopterin + 2 [molybdopterin-synthase sulfur-carrier protein]-C-terminal Gly-Gly + 2 H(+) [RHEA:26333]
Member: molybdopterin molybdotransferase (EC 2.10.1.1). Genes: Smed_1411 (A6U9C7), Smed_5487 (A6UKR1), Smed_5506 (A6UKT0), Smed_5507 (A6UKT1)
  adenylyl-molybdopterin + molybdate = Mo-molybdopterin + AMP + H(+) [RHEA:35047]
Other members. Genes: Smed_0455 (A6U6N2)
